Ubiquinone and other terpenoid-quinone biosynthesis - Zymoseptoria tritici
KEGG pathway ztr00130
Organism: Zymoseptoria tritici (Eukaryotes > Fungi > Ascomycetes > Dothideomycetes)
Projected from a reference pathway through KEGG orthologs, so not all of it need apply to this organism.
Class: Metabolism > Metabolism of cofactors and vitamins

Ubiquinone biosynthesis, eukaryotes, 4-hydroxybenzoate + polyprenyl-PP => ubiquinone (module M00128, complete in this genome)
1) 4-Hydroxybenzoate + all-trans-Polyprenyl diphosphate => 4-Hydroxy-3-polyprenylbenzoate. all-trans-Polyprenyl diphosphate + 4-Hydroxybenzoate <=> 4-Hydroxy-3-polyprenylbenzoate + Diphosphate (R05000, EC 2.5.1.39). Catalysed by 4-hydroxybenzoate polyprenyltransferase: MYCGRDRAFT_77528.
2) 4-Hydroxy-3-polyprenylbenzoate => 3,4-Dihydroxy-5-polyprenylbenzoate. 4-Hydroxy-3-polyprenylbenzoate + 2 Reduced [2Fe-2S] ferredoxin + Oxygen + 2 H+ <=> 3,4-Dihydroxy-5-polyprenylbenzoate + 2 Oxidized [2Fe-2S] ferredoxin + H2O (R08770, EC 1.14.15.45). Catalysed by 4-hydroxy-3-polyprenylbenzoate 5-hydroxylase / 2-methoxy-6-polyprenylphenol 4-hydroxylase: MYCGRDRAFT_93579.
3) 3,4-Dihydroxy-5-polyprenylbenzoate => 3-Methoxy-4-hydroxy-5-polyprenylbenzoate. 3,4-Dihydroxy-5-polyprenylbenzoate + S-Adenosyl-L-methionine <=> 3-Methoxy-4-hydroxy-5-polyprenylbenzoate + S-Adenosyl-L-homocysteine (R08771, EC 2.1.1.114). Catalysed by polyprenyldihydroxybenzoate methyltransferase / 3-demethylubiquinol 3-O-methyltransferase: MYCGRDRAFT_69451.
4) 3-Methoxy-4-hydroxy-5-polyprenylbenzoate => 2-Polyprenyl-6-methoxyphenol. 3-Methoxy-4-hydroxy-5-polyprenylbenzoate <=> 2-Polyprenyl-6-methoxyphenol + CO2 (R08772, EC 4.1.1.130). Catalysed by 4-hydroxy-3-methoxy-5-polyprenylbenzoate decarboxylase: MYCGRDRAFT_50997.
5) 2-Polyprenyl-6-methoxyphenol => 2-Methoxy-6-all-trans-polyprenyl-1,4-benzoquinol. 2-Polyprenyl-6-methoxyphenol + 2 Reduced [2Fe-2S] ferredoxin + Oxygen + 2 H+ <=> 2-Methoxy-6-all-trans-polyprenyl-1,4-benzoquinol + 2 Oxidized [2Fe-2S] ferredoxin + H2O (R13426, EC 1.14.15.46). Catalysed by 4-hydroxy-3-polyprenylbenzoate 5-hydroxylase / 2-methoxy-6-polyprenylphenol 4-hydroxylase: MYCGRDRAFT_93579.
6) 2-Methoxy-6-all-trans-polyprenyl-1,4-benzoquinol => 5-Methoxy-2-methyl-3-(all-trans-polyprenyl)benzene-1,4-diol. S-Adenosyl-L-methionine + 2-Methoxy-6-all-trans-polyprenyl-1,4-benzoquinol <=> S-Adenosyl-L-homocysteine + 5-Methoxy-2-methyl-3-(all-trans-polyprenyl)benzene-1,4-diol (R09737, EC 2.1.1.201). Catalysed by 2-methoxy-6-polyprenyl-1,4-benzoquinol methylase: MYCGRDRAFT_71344.
7) 5-Methoxy-2-methyl-3-(all-trans-polyprenyl)benzene-1,4-diol <=> 2-Polyprenyl-3-methyl-6-methoxy-1,4-benzoquinone. Reaction R13456. No gene is listed for this step.
8) 2-Polyprenyl-3-methyl-6-methoxy-1,4-benzoquinone => 2-Polyprenyl-3-methyl-5-hydroxy-6-methoxy-1,4-benzoquinone. Reaction R13408. No gene is listed for this step.
9) 2-Polyprenyl-3-methyl-5-hydroxy-6-methoxy-1,4-benzoquinone <=> Ubiquinone. 2-Polyprenyl-3-methyl-5-hydroxy-6-methoxy-1,4-benzoquinone + S-Adenosyl-L-methionine <=> Ubiquinone + S-Adenosyl-L-homocysteine (R08781, EC 2.1.1.64). Catalysed by polyprenyldihydroxybenzoate methyltransferase / 3-demethylubiquinol 3-O-methyltransferase: MYCGRDRAFT_69451.

Further reactions
  5-Methoxy-2-methyl-3-(all-trans-polyprenyl)benzene-1,4-diol => 3-Demethylubiquinol. 5-Methoxy-2-methyl-3-(all-trans-polyprenyl)benzene-1,4-diol + Reduced acceptor + Oxygen <=> 3-Demethylubiquinol + Acceptor + H2O (R12067, EC 1.14.99.60). Catalysed by 3-demethoxyubiquinol 3-hydroxylase: MYCGRDRAFT_102191.
  Phylloquinone => Phylloquinol. Phylloquinone + NADH + H+ <=> Phylloquinol + NAD+ (R03816, EC 1.6.5.2). Catalysed by NAD(P)H dehydrogenase (quinone): MYCGRDRAFT_104294.
  Links 2-Polyprenyl-3-methyl-6-methoxy-1,4-benzoquinone and 2-Polyprenyl-3-methyl-5-hydroxy-6-methoxy-1,4-benzoquinone. 2-Polyprenyl-3-methyl-6-methoxy-1,4-benzoquinone + Reduced acceptor + Oxygen <=> 2-Polyprenyl-3-methyl-5-hydroxy-6-methoxy-1,4-benzoquinone + Acceptor + H2O (R08775, EC 1.14.13.-). Catalysed by 3-demethoxyubiquinol 3-hydroxylase: MYCGRDRAFT_102191.
  Menaquinone => Menaquinol. Menaquinone + H+ + NADH <=> Menaquinol + NAD+ (R02964, EC 1.6.5.2). Catalysed by NAD(P)H dehydrogenase (quinone): MYCGRDRAFT_104294.
  L-Tyrosine => 3-(4-Hydroxyphenyl)pyruvate. L-Tyrosine + 2-Oxoglutarate <=> 3-(4-Hydroxyphenyl)pyruvate + L-Glutamate (R00734, EC 2.6.1.5, 2.6.1.57). Catalysed by aromatic amino acid aminotransferase I / 2-aminoadipate transaminase: MYCGRDRAFT_100367.
  3-(4-Hydroxyphenyl)pyruvate => Homogentisate. 3-(4-Hydroxyphenyl)pyruvate + Oxygen <=> Homogentisate + CO2 (R02521, EC 1.13.11.27). Catalysed by 4-hydroxyphenylpyruvate dioxygenase: MYCGRDRAFT_72272.
  4-Coumarate => p-Coumaroyl-CoA. ATP + 4-Coumarate + CoA <=> AMP + Diphosphate + p-Coumaroyl-CoA (R01616, EC 6.2.1.12). Catalysed by 4-coumarate--CoA ligase: MYCGRDRAFT_77635, MYCGRDRAFT_101358, MYCGRDRAFT_51525, MYCGRDRAFT_73985, MYCGRDRAFT_109731, MYCGRDRAFT_91866, MYCGRDRAFT_40002, MYCGRDRAFT_103608, MYCGRDRAFT_107133, MYCGRDRAFT_84213.
  2-Hexaprenyl-3-methyl-5-hydroxy-6-methoxy-1,4-benzoquinone => Ubiquinone. 2-Hexaprenyl-3-methyl-5-hydroxy-6-methoxy-1,4-benzoquinone + S-Adenosyl-L-methionine <=> Ubiquinone-6 + S-Adenosyl-L-homocysteine (R02175, EC 2.1.1.64). Catalysed by polyprenyldihydroxybenzoate methyltransferase / 3-demethylubiquinol 3-O-methyltransferase: MYCGRDRAFT_69451.
  S-Adenosyl-L-methionine + 3-Demethylubiquinone-9 <=> S-Adenosyl-L-homocysteine + Ubiquinone-9 (R07235, EC 2.1.1.64). Catalysed by polyprenyldihydroxybenzoate methyltransferase / 3-demethylubiquinol 3-O-methyltransferase: MYCGRDRAFT_69451.
  2-Polyprenyl-6-methoxyphenol + Oxygen <=> 2-Polyprenyl-6-methoxy-1,4-benzoquinone + H2O (R08773, EC 1.14.13.-). Catalysed by 4-hydroxy-3-polyprenylbenzoate 5-hydroxylase / 2-methoxy-6-polyprenylphenol 4-hydroxylase: MYCGRDRAFT_93579.
  2-Polyprenyl-6-methoxy-1,4-benzoquinone + S-Adenosyl-L-methionine <=> 2-Polyprenyl-3-methyl-6-methoxy-1,4-benzoquinone + S-Adenosyl-L-homocysteine (R08774). Catalysed by 2-methoxy-6-polyprenyl-1,4-benzoquinol methylase: MYCGRDRAFT_71344.

Modules complete in this genome
  Ubiquinone biosynthesis, eukaryotes, 4-hydroxybenzoate + polyprenyl-PP => ubiquinone (M00128)
